A KEGG organism pathway
Organism: Mycobacterium mantenii (Prokaryotes > Bacteria > Actinomycetota > Mycobacterium)
Derived from the reference map by orthology, which does not show that the pathway is active here.

Reactions
  cis-2,3-Dihydro-2,3-dihydroxybiphenyl => Biphenyl-2,3-diol. cis-2,3-Dihydro-2,3-dihydroxybiphenyl + NAD+ <=> Biphenyl-2,3-diol + NADH + H+ (R05239, EC 1.3.1.56). Catalysed by cis-2,3-dihydrobiphenyl-2,3-diol dehydrogenase: hcaB (MMAN_22960).
  cis-2,3-Dihydro-2,3-dihydroxy-4'-chlorobiphenyl => 2,3-Dihydroxy-4'-chlorobiphenyl. cis-2,3-Dihydro-2,3-dihydroxy-4'-chlorobiphenyl + NAD+ <=> 2,3-Dihydroxy-4'-chlorobiphenyl + NADH + H+ (R05241, EC 1.3.1.56). Catalysed by cis-2,3-dihydrobiphenyl-2,3-diol dehydrogenase: hcaB.
  2-Hydroxy-2,4-pentadienoate => 4-Hydroxy-2-oxopentanoate. 2-Hydroxy-2,4-pentadienoate + H2O <=> 4-Hydroxy-2-oxopentanoate (R02601, EC 4.2.1.80). Catalysed by 2-keto-4-pentenoate hydratase: hsaE (MMAN_48310).
  4-Hydroxy-2-oxopentanoate => Pyruvate + Acetaldehyde. Acetaldehyde + Pyruvate <=> 4-Hydroxy-2-oxopentanoate (R00750, EC 4.1.3.39). Catalysed by 4-hydroxy 2-oxovalerate aldolase: bphI-2 (MMAN_48330).
  Acetaldehyde => Acetyl-CoA. Acetaldehyde + CoA + NAD+ <=> Acetyl-CoA + NADH + H+ (R00228, EC 1.2.1.10). Catalysed by acetaldehyde dehydrogenase: MMAN_48320.
  2-Hydroxymuconate <=> gamma-Oxalocrotonate (R03966, EC 5.3.2.6). Catalysed by 4-oxalocrotonate tautomerase: MMAN_42250.
  gamma-Oxalocrotonate => 2-Hydroxy-2,4-pentadienoate. gamma-Oxalocrotonate <=> 2-Hydroxy-2,4-pentadienoate + CO2 (R02602, EC 4.1.1.77). Catalysed by 2-oxo-3-hexenedioate decarboxylase: MMAN_42240.

Name of this pathway: Dioxin degradation - Mycobacterium mantenii
KEGG pathway mman00621
Class: Metabolism > Xenobiotics biodegradation and metabolism
